UDP-alpha-D-glucuronate biosynthesis in Spizaetus tyrannus

Class: Nucleotide-sugar biosynthesis. Proteins placed by automatic annotation (unreviewed entries).

Sub-pathway: UDP-alpha-D-glucuronate from UDP-alpha-D-glucose
Step 1 of 1: UDP-glucose 6-dehydrogenase (EC 1.1.1.22). Genes: Ugdh (SPITYR_R14120, A0A7L0BK07)
  UDP-alpha-D-glucose + 2 NAD(+) + H2O = UDP-alpha-D-glucuronate + 2 NADH + 3 H(+) [RHEA:23596]
